A KEGG organism pathway
Organism: Corynebacterium efficiens (Prokaryotes > Bacteria > Actinomycetota > Corynebacterium)
Genes are placed on KEGG's reference pathway by orthology. The organism may not use every step.

Reactions
* L-Tyrosine <=> 3-(4-Hydroxyphenyl)pyruvate. L-Tyrosine + 2-Oxoglutarate <=> 3-(4-Hydroxyphenyl)pyruvate + L-Glutamate (R00734, EC 2.6.1.9). Catalysed by histidinol-phosphate aminotransferase: CE0193, hisC (CE2002), CE2136.
* Prephenate => 3-(4-Hydroxyphenyl)pyruvate. Prephenate + NAD+ <=> 3-(4-Hydroxyphenyl)pyruvate + CO2 + NADH + H+ (R01728, EC 1.3.1.12). Catalysed by prephenate dehydrogenase: CE0195.

Compounds on the reference map, across all species
L-Tyrosine; L-Proline; Prephenate; 3-(4-Hydroxyphenyl)pyruvate; Coumermycin A1; Novobiocin; Clorobiocin; 3-Dimethylallyl-4-hydroxyphenylpyruvate; 3-Dimethylallyl-4-hydroxymandelic acid; 3-Dimethylallyl-4-hydroxybenzoate; 3-Dimethylallyl-4-hydroxybenzaldehyde; 3-Dimethylallyl-beta-hydroxy-L-tyrosyl-[pcp]; L-Tyrosyl-[pcp]; beta-Hydroxy-L-tyrosyl-[pcp]; beta-Keto-L-tyrosyl-[pcp]; 2-Hydroxy-beta-keto-L-tyrosyl-[pcp]; 3-Amino-4,7-dihydroxycoumarin; 3-Amino-4,7-dihydroxy-8-chlorocoumarin; L-Prolyl-[pcp]; Chlorobiocic acid; Novclobiocin 105; Novclobiocin 104; Novobiocic acid; Demethyldecarbamoylnovobiocin; Decarbamoylnovobiocin; 3-Methylpyrrole-2,4-dicarboxylic acid; Coumermic acid; Coumermycin D; dTDP-5-dimethyl-L-lyxose; Pyrrole-2-carbonyl-[pcp]; 8-Demethylnovobiocic acid; 5-[[(4,7-Dihydroxy-2-oxo-2H-1-benzopyran-3-yl)amino]carbonyl]-4-methyl-1H-pyrrole-3-carboxylate

The pathway described above: Novobiocin biosynthesis - Corynebacterium efficiens
KEGG pathway cef00401
Class: Metabolism > Biosynthesis of other secondary metabolites

Related pathways
* Arginine and proline metabolism; Phenylalanine, tyrosine and tryptophan biosynthesis; Polyketide sugar unit biosynthesis
